Organism: Methanobrevibacter filiformis. Proteins placed by automatic annotation (unreviewed entries).

Member: fructose-bisphosphatase (EC 3.1.3.11); fructose-bisphosphate aldolase (EC 4.1.2.13). Genes: fbp (MBFIL_05310, A0A166E2A1)
  beta-D-fructose 1,6-bisphosphate + H2O = beta-D-fructose 6-phosphate + phosphate [RHEA:11064]
  beta-D-fructose 1,6-bisphosphate = D-glyceraldehyde 3-phosphate + dihydroxyacetone phosphate [RHEA:14729]
Member: pyruvate, water dikinase (EC 2.7.9.2). Genes: ppsA (MBFIL_07080, A0A166D8N0)
  pyruvate + ATP + H2O = phosphoenolpyruvate + AMP + phosphate + 2 H(+) [RHEA:11364]
Member: triose-phosphate isomerase (EC 5.3.1.1). Genes: tpiA (MBFIL_04990, A0A166EIE8)
  D-glyceraldehyde 3-phosphate = dihydroxyacetone phosphate [RHEA:18585]

Pathway: gluconeogenesis (carbohydrate biosynthesis) in Methanobrevibacter filiformis.
